# Pbr031039.1 targets

Organism: Pyrus bretschneideri
Source: PlantRegMap
Method: promoter scan with the factor's binding motif, no further support

Genes with the motif in their promoter (380):
Pbr030206.1, Pbr041476.1, Pbr029946.1, Pbr037744.1, Pbr007131.1, Pbr006263.1, Pbr024506.1, Pbr013124.1, Pbr036931.1, Pbr016624.1, Pbr025685.1, Pbr011563.1, Pbr012247.1, Pbr008522.1, Pbr024971.1, Pbr041857.1, Pbr015112.1, Pbr011347.1, Pbr034826.1, Pbr035922.1, Pbr012777.1, Pbr033143.1, Pbr009370.1, Pbr023452.1, Pbr020304.1,
Pbr028575.2, Pbr037476.1, Pbr003197.1, Pbr041606.1, Pbr009060.1, Pbr036194.1, Pbr010313.1, Pbr025192.1, Pbr035153.1, Pbr006223.1, Pbr016743.1, Pbr006056.1, Pbr028000.1, Pbr039852.1, Pbr028306.2, Pbr011000.1, Pbr040772.1, Pbr030962.1, Pbr005319.1, Pbr012970.1, Pbr000794.1, Pbr030393.1, Pbr040011.1, Pbr018032.1, Pbr041437.1,
Pbr028483.1, Pbr012507.1, Pbr014545.1, Pbr041739.1, Pbr042476.2, Pbr034016.1, Pbr032514.1, Pbr012494.1, Pbr017393.1, Pbr029931.1, Pbr036052.1, Pbr009945.1, Pbr041191.1, Pbr017586.1, Pbr027111.1, Pbr005306.1, Pbr007318.1, Pbr019082.1, Pbr032427.1, Pbr028967.1, Pbr005574.1, Pbr013766.1, Pbr030424.1, Pbr021707.1, Pbr014877.1,
Pbr011804.1, Pbr010617.1, Pbr012951.1, Pbr030776.1, Pbr004790.1, Pbr033335.1, Pbr019573.3, Pbr020925.1, Pbr013756.1, Pbr036084.1, Pbr032432.1, Pbr010686.1, Pbr036363.1, Pbr034789.1, Pbr007403.1, Pbr035477.1, Pbr011561.1, Pbr012139.1, Pbr026719.1, Pbr014615.1, Pbr006941.1, Pbr018358.1, Pbr003690.1, Pbr038356.1, Pbr016908.1,
Pbr020847.1, Pbr003046.1, Pbr014591.1, Pbr002282.1, Pbr015803.1, Pbr009190.1, Pbr009267.1, Pbr012603.1, Pbr026982.1, Pbr030128.1, Pbr021051.1, Pbr003324.1, Pbr040337.1, Pbr037772.1, Pbr037898.1, Pbr011667.1, Pbr000595.2, Pbr036861.1, Pbr027738.1, Pbr022685.1, Pbr036357.1, Pbr037762.1, Pbr005932.1, Pbr029661.1, Pbr008710.1,
Pbr012023.1, Pbr031885.1, Pbr042231.1, Pbr015921.1, Pbr042130.1, Pbr041663.1, Pbr008185.1, Pbr020229.1, Pbr000919.1, Pbr008685.1, Pbr015902.1, Pbr024563.1, Pbr023368.1, Pbr014222.1, Pbr000015.1, Pbr019111.1, Pbr036344.1, Pbr026898.1, Pbr012265.1, Pbr030152.2, Pbr042902.1, Pbr000490.1, Pbr035093.1, Pbr008293.1, Pbr004891.1,
Pbr010609.1, Pbr014266.1, Pbr028735.1, Pbr042872.1, Pbr026256.1, Pbr039646.1, Pbr021922.1, Pbr033123.2, Pbr037018.1, Pbr035190.1, Pbr029372.1, Pbr026527.1, Pbr006146.1, Pbr025348.1, Pbr042735.1, Pbr031856.1, Pbr026453.1, Pbr010628.1, Pbr006283.1, Pbr038981.1, Pbr002677.1, Pbr015993.1, Pbr027401.1, Pbr004227.1, Pbr041397.1,
Pbr028528.1, Pbr020641.1, Pbr027422.1, Pbr002375.1, Pbr036370.1, Pbr013679.1, Pbr034314.1, Pbr023055.1, Pbr037480.1, Pbr022473.1, Pbr028584.1, Pbr008713.1, Pbr020215.1, Pbr036947.1, Pbr019758.1, Pbr017169.1, Pbr033541.1, Pbr024482.1, Pbr024784.1, Pbr004138.1, Pbr000988.3, Pbr038418.1, Pbr027700.1, Pbr012343.1, Pbr042325.1,
Pbr009479.1, Pbr037124.1, Pbr018495.1, Pbr023004.1, Pbr040224.1, Pbr039098.1, Pbr036272.1, Pbr021646.1, Pbr006226.1, Pbr026101.1, Pbr018816.1, Pbr041383.1, Pbr000591.1, Pbr034068.1, Pbr020655.1, Pbr016620.1, Pbr030501.1, Pbr038353.1, Pbr034745.1, Pbr022202.1, Pbr029402.1, Pbr011468.1, Pbr017144.1, Pbr014483.1, Pbr032939.1,
Pbr041728.1, Pbr033925.1, Pbr034425.1, Pbr037085.1, Pbr017573.1, Pbr032133.1, Pbr022077.1, Pbr024580.2, Pbr014500.1, Pbr025295.1, Pbr005046.1, Pbr012526.1, Pbr028974.2, Pbr011589.1, Pbr029832.1, Pbr011838.1, Pbr039010.1, Pbr015068.1, Pbr034005.1, Pbr004893.1, Pbr034753.1, Pbr002885.1, Pbr005109.1, Pbr038363.1, Pbr007170.1,
Pbr029178.1, Pbr015749.1, Pbr003337.1, Pbr039595.3, Pbr019542.1, Pbr035325.1, Pbr018938.1, Pbr015576.1, Pbr025779.1, Pbr001183.1, Pbr006899.1, Pbr038063.2, Pbr042915.1, Pbr030646.2, Pbr005484.1, Pbr033901.1, Pbr009212.1, Pbr037977.1, Pbr016113.1, Pbr034752.1, Pbr036902.1, Pbr010061.1, Pbr040601.1, Pbr042778.1, Pbr038346.1,
Pbr015098.1, Pbr003248.1, Pbr031890.4, Pbr034733.1, Pbr042022.1, Pbr035773.1, Pbr013484.1, Pbr024318.1, Pbr019305.1, Pbr040023.1, Pbr020773.1, Pbr037869.1, Pbr021033.1, Pbr013198.1, Pbr036113.1, Pbr024458.1, Pbr015556.1, Pbr030595.1, Pbr036584.1, Pbr023806.2, Pbr001213.1, Pbr012460.1, Pbr023138.1, Pbr008484.1, Pbr000877.1,
Pbr008802.1, Pbr010305.1, Pbr000851.1, Pbr033294.1, Pbr042920.1, Pbr008280.1, Pbr013255.1, Pbr025179.1, Pbr020144.1, Pbr004445.1, Pbr000795.1, Pbr028718.1, Pbr041946.1, Pbr041963.1, Pbr000397.1, Pbr018190.1, Pbr009481.1, Pbr027218.1, Pbr002287.1, Pbr013366.1, Pbr039787.1, Pbr017682.1, Pbr002667.1, Pbr023326.2, Pbr029246.1,
Pbr040012.1, Pbr005539.1, Pbr009268.1, Pbr041714.1, Pbr016999.1, Pbr015819.1, Pbr002676.1, Pbr000598.1, Pbr007195.1, Pbr000625.1, Pbr005479.1, Pbr033046.1, Pbr028994.1, Pbr014951.1, Pbr012832.1, Pbr028283.1, Pbr008672.1, Pbr037313.1, Pbr016617.1, Pbr032586.1, Pbr033147.1, Pbr027894.1, Pbr012223.1, Pbr014250.1, Pbr008627.1,
Pbr027393.1, Pbr001032.1, Pbr013442.1, Pbr013888.2, Pbr001234.1, Pbr022708.1, Pbr031750.1, Pbr000303.1, Pbr010920.2, Pbr008256.1, Pbr016087.1, Pbr023080.1, Pbr020034.1, Pbr034006.1, Pbr037651.1, Pbr000329.1, Pbr028238.1, Pbr002047.1, Pbr004924.1, Pbr006738.1, Pbr004130.1, Pbr011697.1, Pbr024063.1, Pbr024321.1, Pbr007063.1,
Pbr028331.1, Pbr041419.1, Pbr012735.1, Pbr027391.1, Pbr035592.1
